Organism: Salvia bowleyana
Source: MapMan bin assignment (PLAZA 5.0)

Genes assigned to this bin (1):
- SalBow7G0977

MapMan bin: External stimuli response > pathogen > effector-triggered immunity (ETI) network > EDS1-PAD4/SAG101 signalling heterodimers > component PAD4
Identifier: 26.9.2.4.2
Parent bin: External stimuli response > pathogen > effector-triggered immunity (ETI) network > EDS1-PAD4/SAG101 signalling heterodimers
